Protein biosynthesis > ribosome biogenesis > large ribosomal subunit (LSU) > LSU processome > pre-60S ribosomal subunit nuclear assembly > ARPF2-ARRS1 assembly complex > component ARPF2
Cucumis sativus, MapMan bin assignment (MapMan store resource 536)

Identifier: 17.1.2.2.1.11.1
Parent bin: Protein biosynthesis > ribosome biogenesis > large ribosomal subunit (LSU) > LSU processome > pre-60S ribosomal subunit nuclear assembly > ARPF2-ARRS1 assembly complex

Genes assigned to this bin (1):
- csav3_3g036840
